One subsystem of AGORA2 Staphylococcus nepalensis ERR2221195, a genome-scale metabolic model of Staphylococcus nepalensis ERR2221195, version 2.01: 17 reactions and 13 genes.

reaction | equation | compartment | EC | gene rule | PMID
Erythritol kinase | ATP + Erythritol -> ADP + D-Erythritol 1-phosphate + H+ | cytosol | - | - | -
D-erythritol 1-phosphate dehydrogenase | D-Erythritol 1-phosphate + NADP+ <-> D-Erythrulose 1-phosphate + H+ + NADPH | cytosol | - | - | -
D-erythrulose 1-phosphate 3-epimerase | D-Erythrulose 1-phosphate <-> L-Erythrulose 1-phosphate | cytosol | - | - | -
L-erythrulose 1-phosphate isomerase | L-Erythrulose 1-phosphate <-> D-Erythrulose 4-phosphate | cytosol | - | - | -
D-erythrulose 4-phosphate isomerase | L-Erythrulose 1-phosphate <-> D-Erythrose 4-phosphate | cytosol | - | - | -
D-Fructose 1-Phosphate D-Glyceraldehyde-3-Phosphate-Lyase | D-Fructose 1-phosphate <-> Dihydroxyacetone phosphate + D-Glyceraldehyde | cytosol | 4.1.2.13 | ERR2221195.contigs.RAST.CDS.438 | -
Rhamnulose-1-phosphate aldolase | L-Rhamnulose 1-phosphate <-> Dihydroxyacetone phosphate + (S)-lactaldehyde | cytosol | 4.1.2.19 | ERR2221195.contigs.RAST.CDS.129 | -
Hexokinase (D-Mannose:ATP) | ATP + D-Mannose -> ADP + H+ + D-Mannose 6-phosphate | cytosol | 2.7.1.1, 2.7.1.7 | - | -
Mannose-6-Phosphate Isomerase | D-Mannose 6-phosphate <-> D-Fructose 6-phosphate | cytosol | 5.3.1.8 | ERR2221195.contigs.RAST.CDS.2033 or ERR2221195.contigs.RAST.CDS.459 | -
mannitol-1-phosphate 5-dehydrogenase | D-Mannitol 1-phosphate + NAD+ <-> D-Fructose 6-phosphate + H+ + NADH | cytosol | 1.1.1.17 | ERR2221195.contigs.RAST.CDS.473 | -
sorbitol-6-phosphate dehydrogenase | NAD+ + D-Sorbitol 6-phosphate <-> D-Fructose 6-phosphate + H+ + NADH | cytosol | 1.1.1.140 | ERR2221195.contigs.RAST.CDS.908 | -
Phosphomannomutase | D-Mannose 1-phosphate <-> D-Mannose 6-phosphate | cytosol | 5.4.2.8 | ERR2221195.contigs.RAST.CDS.44 | -
L-rhamnose isomerase | L-Rhamnose <-> L-Rhamnulose | cytosol | 5.3.1.14 | ERR2221195.contigs.RAST.CDS.128 | -
rhamnulokinase | ATP + L-Rhamnulose -> ADP + H+ + L-Rhamnulose 1-phosphate | cytosol | 2.7.1.5 | ERR2221195.contigs.RAST.CDS.127 | -
D-Sorbitol Dehydrogenase (D-Fructose Producing) | NAD+ + D-glucitol -> D-Fructose + H+ + NADH | cytosol | 1.1.1.14, 1.1.1.15 | ERR2221195.contigs.RAST.CDS.1776 or ERR2221195.contigs.RAST.CDS.1925 | -
Hexokinase (D-Fructose:ATP) | ATP + D-Fructose -> ADP + D-Fructose 6-phosphate + H+ | cytosol | 2.7.1.1, 2.7.1.4 | ERR2221195.contigs.RAST.CDS.234 | -
xylose isomerase | D-glucose <-> D-Fructose | cytosol | 5.3.1.5 | ERR2221195.contigs.RAST.CDS.586 | -

Genes: ERR2221195.contigs.RAST.CDS.438, ERR2221195.contigs.RAST.CDS.234, ERR2221195.contigs.RAST.CDS.473, ERR2221195.contigs.RAST.CDS.2033, ERR2221195.contigs.RAST.CDS.459, ERR2221195.contigs.RAST.CDS.44, ERR2221195.contigs.RAST.CDS.128, ERR2221195.contigs.RAST.CDS.127, ERR2221195.contigs.RAST.CDS.129, ERR2221195.contigs.RAST.CDS.1776, ERR2221195.contigs.RAST.CDS.1925, ERR2221195.contigs.RAST.CDS.908, ERR2221195.contigs.RAST.CDS.586

Subsystem: Fructose and mannose metabolism